RNA processing > RNA 3'-end processing > mRNA polyadenylation > Cleavage and Polyadenylation Specificity Factor (CPSF) complex > component Fip1
Aegilops tauschii, MapMan bin assignment (PLAZA 5.0)

Identifier: 16.3.1.2.6
Parent bin: RNA processing > RNA 3'-end processing > mRNA polyadenylation > Cleavage and Polyadenylation Specificity Factor (CPSF) complex

Genes assigned to this bin (1):
- AET4Gv20117900
